# Aminoacyl-tRNA biosynthesis - Phlebotomus papatasi
KEGG pathway ppap00970
Organism: Phlebotomus papatasi (Eukaryotes > Animals > Insects > Diptera)
The steps and any description are KEGG's general ones. This genome's genes are matched to them by orthology.
Only part of this genome's gene assignments is listed here.
Class: Genetic Information Processing > Translation

Reactions
L-Arginine => L-Arginyl-tRNA(Arg). ATP + L-Arginine + tRNA(Arg) <=> AMP + Diphosphate + L-Arginyl-tRNA(Arg) (R03646, EC 6.1.1.19). Catalysed by arginyl-tRNA synthetase: ArgRS-m (129809793).
L-Asparaginyl-tRNA(Asn) => L-Aspartyl-tRNA(Asn). L-Asparaginyl-tRNA(Asn) + L-Glutamate + Orthophosphate + ADP <=> L-Aspartyl-tRNA(Asn) + L-Glutamine + ATP + H2O (R04212, EC 6.3.5.6). Catalysed by aspartyl-tRNA(Asn)/glutamyl-tRNA(Gln) amidotransferase subunit A: GatA (129799362); aspartyl-tRNA(Asn)/glutamyl-tRNA(Gln) amidotransferase subunit B: GatB (129798573); aspartyl-tRNA(Asn)/glutamyl-tRNA(Gln) amidotransferase subunit C: GatC (129799587).
L-Cysteine => L-Cysteinyl-tRNA(Cys). ATP + L-Cysteine + tRNA(Cys) <=> AMP + Diphosphate + L-Cysteinyl-tRNA(Cys) (R03650, EC 6.1.1.16). Catalysed by cysteinyl-tRNA synthetase: CysRS (129802303).
L-Glutamine => Glutaminyl-tRNA. ATP + L-Glutamine + tRNA(Gln) <=> AMP + Diphosphate + Glutaminyl-tRNA (R03652, EC 6.1.1.18). Catalysed by glutaminyl-tRNA synthetase: GlnRS (129810264).
Glutaminyl-tRNA => L-Glutamyl-tRNA(Gln). Glutaminyl-tRNA + L-Glutamate + Orthophosphate + ADP <=> L-Glutamyl-tRNA(Gln) + L-Glutamine + ATP + H2O (R03905, EC 6.3.5.7). Catalysed by aspartyl-tRNA(Asn)/glutamyl-tRNA(Gln) amidotransferase subunit A: GatA; aspartyl-tRNA(Asn)/glutamyl-tRNA(Gln) amidotransferase subunit B: GatB; aspartyl-tRNA(Asn)/glutamyl-tRNA(Gln) amidotransferase subunit C: GatC.
Glycine => Glycyl-tRNA(Gly). ATP + Glycine + tRNA(Gly) <=> AMP + Diphosphate + Glycyl-tRNA(Gly) (R03654, EC 6.1.1.14). Catalysed by glycyl-tRNA synthetase: GlyRS (129806121).
L-Histidine => L-Histidyl-tRNA(His). ATP + L-Histidine + tRNA(His) <=> AMP + Diphosphate + L-Histidyl-tRNA(His) (R03655, EC 6.1.1.21). Catalysed by histidyl-tRNA synthetase: HisRS (129807848).
L-Lysine => L-Lysyl-tRNA. ATP + L-Lysine + tRNA(Lys) <=> AMP + Diphosphate + L-Lysyl-tRNA (R03658, EC 6.1.1.6). Catalysed by lysyl-tRNA synthetase, class II: LysRS (129806886).
L-Methionine => L-Methionyl-tRNA. ATP + L-Methionine + tRNA(Met) <=> AMP + Diphosphate + L-Methionyl-tRNA (R03659, EC 6.1.1.10). Catalysed by methionyl-tRNA synthetase: MetRS (129801772).
L-Methionyl-tRNA + 10-Formyltetrahydrofolate <=> Tetrahydrofolate + N-Formylmethionyl-tRNA (R03940, EC 2.1.2.9). Catalysed by methionyl-tRNA formyltransferase: 129808519.
L-Phenylalanine => L-Phenylalanyl-tRNA(Phe). ATP + L-Phenylalanine + tRNA(Phe) <=> AMP + Diphosphate + L-Phenylalanyl-tRNA(Phe) (R03660, EC 6.1.1.20). Catalysed by phenylalanyl-tRNA synthetase beta chain: beta-PheRS (129810018).
L-Proline => L-Prolyl-tRNA(Pro). ATP + L-Proline + tRNA(Pro) <=> AMP + Diphosphate + L-Prolyl-tRNA(Pro) (R03661, EC 6.1.1.15). Catalysed by prolyl-tRNA synthetase: ProRS-m (129805289); bifunctional glutamyl/prolyl-tRNA synthetase: GluProRS (129800047).
L-Threonine => L-Threonyl-tRNA(Thr). ATP + L-Threonine + tRNA(Thr) <=> AMP + Diphosphate + L-Threonyl-tRNA(Thr) (R03663, EC 6.1.1.3). Catalysed by threonyl-tRNA synthetase: ThrRS (129806537).
L-Aspartate => L-Aspartyl-tRNA(Asp). tRNA(Asp) + L-Aspartate + ATP <=> L-Aspartyl-tRNA(Asp) + Diphosphate + AMP (R05577, EC 6.1.1.12). Catalysed by aspartyl-tRNA synthetase: AspRS-m (129807193); aspartyl-tRNA synthetase: AspRS (129801401).
L-Glutamate => L-Glutamyl-tRNA(Glu). tRNA(Glu) + L-Glutamate + ATP <=> L-Glutamyl-tRNA(Glu) + Diphosphate + AMP (R05578, EC 6.1.1.17). Catalysed by glutamyl-tRNA synthetase: GluRS-m (129810276); bifunctional glutamyl/prolyl-tRNA synthetase: GluProRS.
O-Phosphoseryl-tRNA(Sec) => L-Selenocysteinyl-tRNA(Sec). O-Phosphoseryl-tRNA(Sec) + Selenophosphoric acid + H2O <=> L-Selenocysteinyl-tRNA(Sec) + 2 Orthophosphate (R08224, EC 2.9.1.2). Catalysed by O-phospho-L-seryl-tRNASec:L-selenocysteinyl-tRNA synthase: 129806473.

Other genes on the map
APQ86_gt13 (26044654): tRNA Asn [K14220]
APQ86_gt09 (26044650): tRNA Asp [K14221]
APQ86_gt05 (26044646): tRNA Cys [K14222]
APQ86_gt02 (26044643): tRNA Gln [K14223]
APQ86_gt15 (26044656): tRNA Glu [K14224]
APQ86_gt17 (26044637): tRNA His [K14226]
APQ86_gt16 (26044657): tRNA Phe [K14231]
APQ86_gt04 (26044630): tRNA Trp [K14235]
APQ86_gt06 (26044647): tRNA Tyr [K14236]
